Organism: Ignavigranum ruoffiae CPL 242382-20, genome GCF_023195815.2 (Bacilli); 31 of 67 orthologous groups of one pathway present.

- DusA, tRNA-dihydrouridine synthase (COG0042; EC 1.3.1.91): M0R79_RS00870 (WP_248416816.1, 342 aa)
- MiaA, tRNA A37 N6-isopentenylltransferase MiaA (COG0324; EC 2.5.1.75): M0R79_RS03230 (WP_248416462.1, 321 aa)
- TsaB, tRNA A37 threonylcarbamoyladenosine modification protein TsaB (COG1214): M0R79_RS08275 (WP_248417104.1, 257 aa)
- TsaC, tRNA A37 threonylcarbamoyladenosine synthetase subunit TsaC/SUA5/YrdC (COG0009; EC 2.7.7.87): M0R79_RS05900 (WP_248416021.1, 341 aa)
- TsaD, tRNA A37 threonylcarbamoyltransferase TsaD (COG0533; EC 2.3.1.234): M0R79_RS08260 (WP_248417107.1, 335 aa)
- TsaE, tRNA A37 threonylcarbamoyladenosine biosynthesis protein TsaE (COG0802): M0R79_RS01430 (WP_248416728.1, 170 aa)
- TrmB, tRNA G46 N7-methylase TrmB (COG0220; EC 2.1.1.33): M0R79_RS02700 (WP_248416534.1, 220 aa)
- TrmD, tRNA G37 N-methylase TrmD (COG0336; EC 2.1.1.228): M0R79_RS05090 (WP_248417188.1, 255 aa)
- MnmA, tRNA U34 2-thiouridine synthase MnmA/TrmU, contains the PP-loop ATPase domain (COG0482; EC 2.8.1.13): M0R79_RS05520 (WP_248416062.1, 374 aa)
- MnmE, tRNA U34 5-carboxymethylaminomethyl modifying GTPase MnmE/TrmE (COG0486): M0R79_RS09200 (WP_248416964.1, 459 aa)
- MnmG, tRNA U34 5-carboxymethylaminomethyl modifying enzyme MnmG/GidA (COG0445): M0R79_RS09190 (WP_248416966.1, 640 aa)
- PcnB, tRNA nucleotidyltransferase/poly(A) polymerase (COG0617; EC 2.7.7.72): M0R79_RS04340 (WP_248416253.1, 410 aa)
- QueA, S-adenosylmethionine:tRNA-ribosyltransferase-isomerase (queuine synthetase) (COG0809; EC 2.4.99.17): M0R79_RS04245 (WP_248416281.1, 344 aa)
- QueE, 7-carboxy-7-deazaguanine synthase NrdG/QueE (COG0602; EC:4.3.99.3): M0R79_RS07690 (WP_248415758.1, 199 aa)
- QueG, Epoxyqueuosine reductase QueG (queuosine biosynthesis) (COG1600; EC 1.17.99.6): M0R79_RS05975 (WP_092571866.1, 395 aa)
- SpoU, tRNA G18 (ribose-2'-O)-methylase SpoU (COG0566; EC 2.1.1.34): M0R79_RS00110 (WP_248416942.1, 259 aa), M0R79_RS03620 (WP_248416393.1, 265 aa)
- TadA, tRNA(Arg) A34 adenosine deaminase TadA (COG0590; EC 3.5.4.33): M0R79_RS08660 (WP_248417040.1, 179 aa)
- RluF, tRNA(Tyr)-35 pseudouridylate synthase RluF (COG1187): M0R79_RS03610 (WP_248416396.1, 242 aa), M0R79_RS04300 (WP_248416266.1, 241 aa)
- Tgt, Queuine/archaeosine tRNA-ribosyltransferase (COG0343; EC 2.4.2.29): M0R79_RS04005 (WP_248416339.1, 383 aa)
- TilS, tRNA(Ile)-lysidine synthase TilS/MesJ or tRNA-C32 2-thiocytidine synthase TtcA (COG0037; EC 6.3.4.19;EC 2.8.1.-): M0R79_RS00850 (WP_248416818.1, 488 aa)
- TmcAL, tRNA(Met) C34-N4-acetylcytidine synthase TmcAL (COG1323; EC 6.3.4.-): M0R79_RS02950 (WP_248416499.1, 385 aa)
- Trm4, tRNA-C34 or C48 C5-methylase Trm4/Trm9 (COG0144; EC:2.1.1.229;EC 2.1.1.-): M0R79_RS05260 (WP_248416089.1, 451 aa)
- TrmA, tRNA/tmRNA/rRNA uracil-C5-methylase, TrmA/RlmC/RlmD family (COG2265; EC 2.1.1.35;EC 2.1.1.189;EC 2.1.1.190): M0R79_RS02235 (WP_310795415.1, 457 aa)
- TapT, tRNA-U47 aminocarboxypropyltransferase TapT (COG1187; EC:2.5.1.25): M0R79_RS03610 (WP_248416396.1, 242 aa), M0R79_RS04300 (WP_248416266.1, 241 aa)
- TrmK, tRNA-A22 N1-methylase (COG2384; EC 2.1.1.217): M0R79_RS04405 (WP_248416227.1, 509 aa)
- TrmL, tRNA(Leu) C34 or U34 (ribose-2'-O)-methylase TrmL, contains SPOUT domain (COG0219; EC 2.1.1.207): M0R79_RS05970 (WP_092571869.1, 175 aa)
- TrmN6, tRNA1(Val) A37 N6-methylase TrmN6 (COG4123; EC 2.1.1.223): M0R79_RS08610 (WP_248417045.1, 263 aa)
- TrmR, tRNA 5-hydroxyU34 O-methylase TrmR/YrrM (COG4122; EC 2.1.1.-): M0R79_RS08345 (WP_248417092.1, 223 aa)
- Trm14, tRNA-G6 N2-methylase Trm14 (COG0116; EC 2.1.1.256): M0R79_RS03795 (WP_092570191.1, 374 aa)
- TruA, tRNA-U38,U39,U40 pseudouridine synthase TruA (COG0101; EC 5.4.99.12): M0R79_RS01155 (WP_248416778.1, 256 aa)
- TruB, tRNA-U55 pseudouridine synthase TruB (COG0130; EC 5.4.99.25): M0R79_RS04935 (WP_248416122.1, 303 aa)
Not found in this genome: MiaB (COG0621), MiaE (COG4445), TcdA (COG1179), Bud32 (COG3642), Pcc1 (COG2892), Trm11 (COG1041), MnmC (COG4121), QueC (COG0603), QueD (COG0720), QueFC (COG0780), CCA1 (COG1746), Cgi121 (COG1617), Gcd14 (COG2519), Pus10 (COG1258), SEN2 (COG1676), SelU (COG2603), Tan1 (COG1818), Thg1 (COG4021), TiaS (COG1571), TmcA (COG1444), Trl1 (COG5324), Trm5 (COG2520), Trm7 (COG0293), TrmFO (COG1206), TrmJ (COG0565), Dcm (COG0270), CmoB (COG0500), CmoM (COG2227), TrmO (COG1720), TrmY (COG1901), Trm1 (COG1867), Trm10 (COG2419), TruD (COG0585), Tyw1 (COG0731), Tyw3 (COG1590),  (COG2117)

Pathway or system: tRNA modification.
